A KEGG organism pathway
Organism: Bacillus tequilensis (Prokaryotes > Bacteria > Bacilli > Bacillus)
The steps and any description are KEGG's general ones. This genome's genes are matched to them by orthology.

Reaction sequence 1 (genes listed for only part of it):
(1) L-Glutamate => 4-Aminobutanoate. Reaction R00261. No gene is listed for this step.
(2) 4-Aminobutanoate <=> Succinate semialdehyde. 4-Aminobutanoate + 2-Oxoglutarate <=> Succinate semialdehyde + L-Glutamate (R01648, EC 2.6.1.19). Catalysed by 4-aminobutyrate aminotransferase / (S)-3-amino-2-methylpropionate transaminase / 5-aminovalerate transaminase: gabT (G4P54_02140).
(3) Succinate semialdehyde => Succinate. Succinate semialdehyde + NAD+ + H2O <=> Succinate + NADH + H+ (R00713, EC 1.2.1.16). Catalysed by succinate-semialdehyde dehydrogenase / glutarate-semialdehyde dehydrogenase: G4P54_02145. Alternatively: Succinate semialdehyde + NADP+ + H2O <=> Succinate + NADPH + H+ (R00714, EC 1.2.1.16, 1.2.1.79). Catalysed by succinate-semialdehyde dehydrogenase / glutarate-semialdehyde dehydrogenase: G4P54_02145.

Reaction sequence 2 (genes listed for only part of it):
(1) Acetyl-CoA <=> Acetoacetyl-CoA. 2 Acetyl-CoA <=> CoA + Acetoacetyl-CoA (R00238, EC 2.3.1.9). Catalysed by acetyl-CoA C-acetyltransferase: G4P54_05490, G4P54_12650.
(2) Acetoacetyl-CoA + Acetyl-CoA => (S)-3-Hydroxy-3-methylglutaryl-CoA. Reaction R01978. No gene is listed for this step.
(3) (S)-3-Hydroxy-3-methylglutaryl-CoA => Acetoacetate + Acetyl-CoA. (S)-3-Hydroxy-3-methylglutaryl-CoA <=> Acetyl-CoA + Acetoacetate (R01360, EC 4.1.3.4). Catalysed by hydroxymethylglutaryl-CoA lyase: G4P54_10425.
(4) Acetoacetate <=> (R)-3-Hydroxybutanoate. (R)-3-Hydroxybutanoate + NAD+ <=> Acetoacetate + NADH + H+ (R01361, EC 1.1.1.30). Catalysed by 3-hydroxybutyrate dehydrogenase: G4P54_20030.
(5) From the product of step 3: Acetoacetate => Acetone. Reaction R01366. No gene is listed for this step.

Further reactions:
* Acetoacetate <=> Acetoacetyl-CoA. Succinyl-CoA + Acetoacetate <=> Succinate + Acetoacetyl-CoA (R00410, EC 2.8.3.5). Catalysed by 3-oxoacid CoA-transferase subunit A: G4P54_20040; 3-oxoacid CoA-transferase subunit B: G4P54_20035.
* Acetoacetyl-CoA <=> Acetoacetate. Acetoacetyl-CoA + Acetate <=> Acetoacetate + Acetyl-CoA (R01359, EC 2.8.3.8). Catalysed by acetate CoA/acetoacetate CoA-transferase alpha subunit: G4P54_11320; acetate CoA/acetoacetate CoA-transferase beta subunit: G4P54_11315.
* Succinate <=> Fumarate. Quinone + Succinate <=> Hydroquinone + Fumarate (R02164, EC 1.3.5.1). Catalysed by succinate dehydrogenase flavoprotein subunit: sdhA (G4P54_14495); succinate dehydrogenase iron-sulfur subunit: sdhB (G4P54_14490); succinate dehydrogenase cytochrome b subunit: sdhC (G4P54_14500).
* (R)-Malate <=> Pyruvate. (R)-Malate + NAD+ <=> Pyruvate + CO2 + NADH + H+ (R00215, EC 1.1.1.83). Catalysed by tartrate dehydrogenase/decarboxylase / D-malate dehydrogenase: G4P54_02195.
* Pyruvate => (S)-2-Acetolactate. (S)-2-Acetolactate + CO2 <=> 2 Pyruvate (R00226, EC 2.2.1.6). Catalysed by acetolactate synthase I/II/III large subunit: ilvB (G4P54_14425), alsS (G4P54_18505); acetolactate synthase I/III small subunit: ilvN (G4P54_14420).
* (S)-2-Acetolactate => (R)-Acetoin. (S)-2-Acetolactate <=> (R)-Acetoin + CO2 (R02948, EC 4.1.1.5). Catalysed by acetolactate decarboxylase: budA (G4P54_18500).
* (R)-Acetoin <=> (R,R)-Butane-2,3-diol. (R,R)-Butane-2,3-diol + NAD+ <=> (R)-Acetoin + NADH + H+ (R02946, EC 1.1.1.4). Catalysed by (R,R)-butanediol dehydrogenase / meso-butanediol dehydrogenase / diacetyl reductase: bdhA (G4P54_03385); meso-butanediol dehydrogenase / (S,S)-butanediol dehydrogenase / diacetyl reductase: G4P54_10710.
* Diacetyl => (R)-Acetoin. (R)-Acetoin + NAD+ <=> Diacetyl + NADH + H+ (R02855, EC 1.1.1.303). Catalysed by (R,R)-butanediol dehydrogenase / meso-butanediol dehydrogenase / diacetyl reductase: bdhA; meso-butanediol dehydrogenase / (S,S)-butanediol dehydrogenase / diacetyl reductase: G4P54_10710.
* Diacetyl => (S)-Acetoin. Diacetyl + NADH + H+ <=> (S)-Acetoin + NAD+ (R09078, EC 1.1.1.304). Catalysed by meso-butanediol dehydrogenase / (S,S)-butanediol dehydrogenase / diacetyl reductase: G4P54_10710; meso-butanediol dehydrogenase / (S,S)-butanediol dehydrogenase / diacetyl reductase: G4P54_20425.
* (S)-Acetoin <=> (S,S)-Butane-2,3-diol. (S,S)-Butane-2,3-diol + NAD+ <=> (S)-Acetoin + NADH + H+ (R03707, EC 1.1.1.76). Catalysed by meso-butanediol dehydrogenase / (S,S)-butanediol dehydrogenase / diacetyl reductase: G4P54_10710; meso-butanediol dehydrogenase / (S,S)-butanediol dehydrogenase / diacetyl reductase: G4P54_20425.
* Butanoyl-CoA <=> Butanoylphosphate. Butanoyl-CoA + Orthophosphate <=> CoA + Butanoylphosphate (R01174, EC 2.3.1.19). Catalysed by phosphate butyryltransferase: yqiS (G4P54_12610).
* Butanoyl-CoA => Crotonoyl-CoA. Butanoyl-CoA + FAD <=> FADH2 + Crotonoyl-CoA (R01175, EC 1.3.8.1). Catalysed by butyryl-CoA dehydrogenase: acdA (G4P54_19165).
* Butanoyl-CoA <=> Butanoic acid. Butanoyl-CoA + Acetate <=> Butanoic acid + Acetyl-CoA (R01179, EC 2.8.3.8). Catalysed by acetate CoA/acetoacetate CoA-transferase alpha subunit: G4P54_11320; acetate CoA/acetoacetate CoA-transferase beta subunit: G4P54_11315.
* Butanoic acid <=> Butanoylphosphate. ATP + Butanoic acid <=> ADP + Butanoylphosphate (R01688, EC 2.7.2.7). Catalysed by butyrate kinase: G4P54_12600.
* Crotonoyl-CoA <=> (S)-3-Hydroxybutanoyl-CoA. (S)-3-Hydroxybutanoyl-CoA <=> Crotonoyl-CoA + H2O (R03026, EC 4.2.1.150). Catalysed by short-chain-enoyl-CoA hydratase: G4P54_10420.
* (S)-3-Hydroxybutanoyl-CoA <=> Acetoacetyl-CoA. (S)-3-Hydroxybutanoyl-CoA + NAD+ <=> Acetoacetyl-CoA + NADH + H+ (R01975, EC 1.1.1.35). Catalysed by 3-hydroxyacyl-CoA dehydrogenase: G4P54_16825.
* (S)-3-Hydroxybutanoyl-CoA <=> Acetoacetyl-CoA. (S)-3-Hydroxybutanoyl-CoA + NADP+ <=> Acetoacetyl-CoA + NADPH + H+ (R01976, EC 1.1.1.157). Catalysed by 3-hydroxybutyryl-CoA dehydrogenase: G4P54_12645.
* meso-2,3-Butanediol <=> (S)-Acetoin. meso-2,3-Butanediol + NAD+ <=> (S)-Acetoin + NADH + H+ (R10504, EC 1.1.1.-). Catalysed by (R,R)-butanediol dehydrogenase / meso-butanediol dehydrogenase / diacetyl reductase: bdhA.
* meso-2,3-Butanediol <=> (R)-Acetoin. meso-2,3-Butanediol + NAD+ <=> (R)-Acetoin + NADH + H+ (R10505, EC 1.1.1.-). Catalysed by meso-butanediol dehydrogenase / (S,S)-butanediol dehydrogenase / diacetyl reductase: G4P54_10710; meso-butanediol dehydrogenase / (S,S)-butanediol dehydrogenase / diacetyl reductase: G4P54_20425.

Compounds on the reference map, across all species:
Pyruvate; Acetyl-CoA; L-Glutamate; 2-Oxoglutarate; Succinate; Succinyl-CoA; Fumarate; Methanol; Butanoyl-CoA; Acetoacetate; Acetone; Succinate semialdehyde; Butanoic acid; Acetoacetyl-CoA; 4-Aminobutanoate; (S)-3-Hydroxy-3-methylglutaryl-CoA; (R)-Malate; Diacetyl; (R)-Acetoin; Crotonoyl-CoA; 4-Hydroxybutanoic acid; (R)-3-Hydroxybutanoate; (S)-3-Hydroxybutanoyl-CoA; Maleic acid; Butanal; (S)-Acetoin; Propan-2-ol; Vinylacetyl-CoA; Glutaconyl-1-CoA; Butanoylphosphate; 2-Hydroxyglutarate; (R,R)-Butane-2,3-diol; (S,S)-Butane-2,3-diol; 2-Hydroxyglutaryl-CoA; (R)-3-Hydroxybutanoyl-CoA; (R)-3-((R)-3-Hydroxybutanoyloxy)butanoate; (S)-2-Acetolactate; 1-Butanol; Poly-beta-hydroxybutyrate; 3-Butynoate; 3-Butyn-1-al; 3-Butyn-1-ol; 4-Hydroxybutyryl-CoA; Methyl acetate; meso-2,3-Butanediol; Propane; Butane

The pathway described above: Butanoate metabolism - Bacillus tequilensis
KEGG pathway bteq00650
Class: Metabolism > Carbohydrate metabolism

Related pathways:
* Glycolysis / Gluconeogenesis; Citrate cycle (TCA cycle); Alanine, aspartate and glutamate metabolism; Arginine and proline metabolism; Pyruvate metabolism; Vitamin B6 metabolism
